One subsystem of EMBL GEMs Wenxinia saemankumensis DSM 100565, a genome-scale metabolic model of Wenxinia saemankumensis DSM 100565: 4 reactions and 4 genes.
The model file names no subsystems; reactions are grouped by the subsystem or pathway that their identifiers have in BiGG, VMH, KEGG or MetaCyc, so a group may be only a fragment of its pathway.

1. Acyl Carrier Protein Synthase, EC 3.6.1.-
   CoA + H2O => 2 H+ + Pantetheine 4'-phosphate + Adenosine 3',5'-bisphosphate  (cytosol)
   Genes: WP_073331866.1

2. Oxygen Independent coproporphyrinogen-III oxidase
   2 S-Adenosyl-L-methionine + Coproporphyrinogen III + 2 NADPH + 2 Ferredoxin (oxidized form 4:2) => 2 CO2 + 2 5'-Deoxyadenosine + 2 H+ + 2 L-Methionine + 2 NADP+ + Protoporphyrinogen IX + 2 Ferredoxin (reduced form 4:2)  (cytosol)
   Genes: WP_073331314.1

3. 5,10-methylenetetrahydrofolate reductase (FADH2), EC 1.7.99.5
   FADH2 + H+ + 5,10-Methylenetetrahydrofolate => 5-Methyltetrahydrofolate + FAD  (cytosol)
   Genes: WP_073326358.1

4. Phosphopantothenate-cysteine ligase, EC 6.3.2.5
   D-4'-Phosphopantothenate + CTP + L-Cysteine => N-((R)-4-Phosphopantothenoyl)-L-cysteine + CDP + H+ + Phosphate  (cytosol)
   Genes: WP_073327980.1

Genes: WP_073331866.1, WP_073331314.1, WP_073326358.1, WP_073327980.1

Subsystem: Vitamins and Cofactor Biosynthesis